# One carbon pool by folate - Mollisia scopiformis
KEGG pathway psco00670
Organism: Mollisia scopiformis (Eukaryotes > Fungi > Ascomycetes > Leotiomycetes)
Derived from the reference map by orthology, which does not show that the pathway is active here.
Class: Metabolism > Metabolism of cofactors and vitamins

## C1-unit interconversion, eukaryotes (module M00141, complete in this genome)
1. Tetrahydrofolate <=> 5,10-Methylenetetrahydrofolate. 5,10-Methylenetetrahydrofolate + Glycine + H2O <=> Tetrahydrofolate + L-Serine (R00945, EC 2.1.2.1). Catalysed by glycine hydroxymethyltransferase: LY89DRAFT_649169, LY89DRAFT_688445.
2. 5,10-Methylenetetrahydrofolate <=> 5,10-Methenyltetrahydrofolate. 5,10-Methylenetetrahydrofolate + NADP+ <=> 5,10-Methenyltetrahydrofolate + NADPH (R01220, EC 1.5.1.5). Catalysed by methylenetetrahydrofolate dehydrogenase (NADP+) / methenyltetrahydrofolate cyclohydrolase / formyltetrahydrofolate synthetase: LY89DRAFT_738559. Alternatively: 5,10-Methylenetetrahydrofolate + NAD+ <=> 5,10-Methenyltetrahydrofolate + NADH (R01218, EC 1.5.1.15). Catalysed by methylenetetrahydrofolate dehydrogenase (NAD+): LY89DRAFT_625493.
3. 5,10-Methenyltetrahydrofolate <=> 10-Formyltetrahydrofolate. 5,10-Methenyltetrahydrofolate + H2O <=> 10-Formyltetrahydrofolate + H+ (R01655, EC 3.5.4.9). Catalysed by methylenetetrahydrofolate dehydrogenase (NADP+) / methenyltetrahydrofolate cyclohydrolase / formyltetrahydrofolate synthetase: LY89DRAFT_738559.
4. 10-Formyltetrahydrofolate <=> Tetrahydrofolate. Tetrahydrofolate + Formate + ATP <=> ADP + Orthophosphate + 10-Formyltetrahydrofolate (R00943, EC 6.3.4.3). Catalysed by methylenetetrahydrofolate dehydrogenase (NADP+) / methenyltetrahydrofolate cyclohydrolase / formyltetrahydrofolate synthetase: LY89DRAFT_738559.

## Methionine degradation (module M00035, complete in this genome)
1. L-Methionine => S-Adenosyl-L-methionine. Orthophosphate + Diphosphate + S-Adenosyl-L-methionine <=> ATP + L-Methionine + H2O (R00177, EC 2.5.1.6). Catalysed by S-adenosylmethionine synthetase: LY89DRAFT_578999, LY89DRAFT_584115.
2. S-Adenosyl-L-methionine => S-Adenosyl-L-homocysteine. S-Adenosyl-L-methionine + DNA cytosine <=> S-Adenosyl-L-homocysteine + 5-Methylcytosine in DNA (R04858, EC 2.1.1.37). Catalysed by DNA (cytosine-5)-methyltransferase 1: LY89DRAFT_185769, LY89DRAFT_377887, LY89DRAFT_589436.
3. S-Adenosyl-L-homocysteine => L-Homocysteine. S-Adenosyl-L-homocysteine + H2O <=> Adenosine + L-Homocysteine (R00192, EC 3.13.2.1). Catalysed by adenosylhomocysteinase: LY89DRAFT_691287.
4. L-Serine + L-Homocysteine => L-Cystathionine. L-Serine + L-Homocysteine <=> L-Cystathionine + H2O (R01290, EC 4.2.1.22). Catalysed by cystathionine beta-synthase: LY89DRAFT_706011.

## Further reactions
* L-Cystathionine => L-Cysteine. L-Cystathionine + H2O <=> L-Cysteine + Ammonia + 2-Oxobutanoate (R01001, EC 4.4.1.1). Catalysed by cystathionine gamma-lyase: LY89DRAFT_236940.
* Betaine aldehyde => Betaine. Betaine aldehyde + NAD+ + H2O <=> Betaine + NADH + 2 H+ (R02565, EC 1.2.1.8). Catalysed by betaine-aldehyde dehydrogenase: LY89DRAFT_391867.
* Betaine aldehyde => Betaine. Betaine aldehyde + NADP+ + H2O <=> Betaine + NADPH + 2 H+ (R02566, EC 1.2.1.8). Catalysed by betaine-aldehyde dehydrogenase: LY89DRAFT_391867.
* Tetrahydrofolate <=> 5,10-Methylenetetrahydrofolate. [Protein]-S8-aminomethyldihydrolipoyllysine + Tetrahydrofolate <=> Dihydrolipoylprotein + 5,10-Methylenetetrahydrofolate + Ammonia (R04125, EC 2.1.2.10). Catalysed by glycine cleavage system T protein (aminomethyltransferase): LY89DRAFT_682129.
* 5,10-Methylenetetrahydrofolate => 5-Methyltetrahydrofolate. 5-Methyltetrahydrofolate + NADP+ <=> 5,10-Methylenetetrahydrofolate + NADPH + H+ (R01224, EC 1.5.1.53). Catalysed by methylenetetrahydrofolate reductase (NADPH): LY89DRAFT_718062, LY89DRAFT_769751.
* 5,10-Methylenetetrahydrofolate <=> Dihydrofolate. dUMP + 5,10-Methylenetetrahydrofolate <=> Dihydrofolate + dTMP (R02101, EC 2.1.1.45). Catalysed by thymidylate synthase: LY89DRAFT_719271.
* Dihydrofolate <=> Tetrahydrofolate. Tetrahydrofolate + NAD+ <=> Dihydrofolate + NADH + H+ (R00936, EC 1.5.1.3). Catalysed by dihydrofolate reductase: LY89DRAFT_581151, LY89DRAFT_590791.
* Dihydrofolate <=> Tetrahydrofolate. Tetrahydrofolate + NADP+ <=> Dihydrofolate + NADPH + H+ (R00939, EC 1.5.1.3). Catalysed by dihydrofolate reductase: LY89DRAFT_581151, LY89DRAFT_590791.
* 5,10-Methenyltetrahydrofolate => Folinic acid. Folinic acid <=> 5,10-Methenyltetrahydrofolate + H2O (R02300, EC 2.1.2.10). Catalysed by glycine cleavage system T protein (aminomethyltransferase): LY89DRAFT_682129.
* Folinic acid => 5,10-Methenyltetrahydrofolate. ATP + Folinic acid + H+ <=> ADP + Orthophosphate + 5,10-Methenyltetrahydrofolate (R02301, EC 6.3.3.2). Catalysed by 5-formyltetrahydrofolate cyclo-ligase: LY89DRAFT_129900, LY89DRAFT_596183.
* 5,10-Methenyltetrahydrofolate => Tetrahydrofolate. 5'-Phosphoribosylglycinamide + 5,10-Methenyltetrahydrofolate + H2O <=> 5'-Phosphoribosyl-N-formylglycinamide + Tetrahydrofolate (R04326, EC 2.1.2.2). Catalysed by phosphoribosylglycinamide formyltransferase: LY89DRAFT_680566.
* 10-Formyltetrahydrofolate => Tetrahydrofolate. 10-Formyltetrahydrofolate + H2O <=> Formate + Tetrahydrofolate (R00944, EC 3.5.1.10). Catalysed by formyltetrahydrofolate deformylase: LY89DRAFT_690178.
* 10-Formyltetrahydrofolate <=> Tetrahydrofolate. 10-Formyltetrahydrofolate + 5'-Phosphoribosylglycinamide <=> Tetrahydrofolate + 5'-Phosphoribosyl-N-formylglycinamide (R04325, EC 2.1.2.2). Catalysed by phosphoribosylglycinamide formyltransferase: LY89DRAFT_680566.
* 10-Formyltetrahydrofolate <=> Tetrahydrofolate. 10-Formyltetrahydrofolate + 1-(5'-Phosphoribosyl)-5-amino-4-imidazolecarboxamide <=> Tetrahydrofolate + 1-(5'-Phosphoribosyl)-5-formamido-4-imidazolecarboxamide (R04560, EC 2.1.2.3). Catalysed by phosphoribosylaminoimidazolecarboxamide formyltransferase / IMP cyclohydrolase: LY89DRAFT_293964.
* L-Homocysteine => L-Methionine. S-Methyl-L-methionine + L-Homocysteine <=> 2 L-Methionine (R11063, EC 2.1.1.10). Catalysed by homocysteine S-methyltransferase: LY89DRAFT_607637.
* Folate => Tetrahydrofolate. Tetrahydrofolate + 2 NAD+ <=> Folate + 2 NADH + 2 H+ (R00937, EC 1.5.1.3). Catalysed by dihydrofolate reductase: LY89DRAFT_581151, LY89DRAFT_590791.
* Folate => Tetrahydrofolate. Tetrahydrofolate + 2 NADP+ <=> Folate + 2 NADPH + 2 H+ (R00940, EC 1.5.1.3). Catalysed by dihydrofolate reductase: LY89DRAFT_581151, LY89DRAFT_590791.
* Folate <=> Dihydrofolate. Dihydrofolate + NAD+ <=> Folate + NADH + H+ (R02235, EC 1.5.1.3). Catalysed by dihydrofolate reductase: LY89DRAFT_581151, LY89DRAFT_590791.
* Folate <=> Dihydrofolate. Dihydrofolate + NADP+ <=> Folate + NADPH + H+ (R02236, EC 1.5.1.3). Catalysed by dihydrofolate reductase: LY89DRAFT_581151, LY89DRAFT_590791.

## Other genes on the map
* LY89DRAFT_341674: glycine dehydrogenase-like protein [K00281; EC 1.4.4.2]
* LY89DRAFT_689276: dihydrolipoyl dehydrogenase-like protein [K00382; EC 1.8.1.4]
* LY89DRAFT_729230: glycine cleavage system H protein [K02437]

## Modules complete in this genome
* Methionine degradation (M00035)
* C1-unit interconversion, eukaryotes (M00141)
* Cysteine biosynthesis, homocysteine + serine => cysteine (M00338)
* Glycine cleavage system (M00621)
